Peroxisome - Candidatus Midichloria mitochondrii
KEGG pathway mmn04146
Organism: Candidatus Midichloria mitochondrii (Prokaryotes > Bacteria > Alphaproteobacteria > Midichloria)
Derived from the reference map by orthology, which does not show that the pathway is active here.
Class: Cellular Processes > Transport and catabolism

Genes:
* leuB (midi_00671): isocitrate dehydrogenase [K00031; EC 1.1.1.42]
* sodA (midi_00448): superoxide dismutase [K04564; EC 1.15.1.1]
